A KEGG organism pathway
Organism: Rosistilla ulvae (Prokaryotes > Bacteria > Planctomycetota > Rosistilla)
Derived from the reference map by orthology, which does not show that the pathway is active here.

## Reaction sequence 1
1) D-Fructose 6-phosphate <=> D-Mannose 6-phosphate. D-Mannose 6-phosphate <=> D-Fructose 6-phosphate (R00772, EC 5.3.1.8). Catalysed by mannose-6-phosphate isomerase: yvyI (EC9_00780).
2) D-Mannose 6-phosphate <=> D-Mannose 1-phosphate (R01818, EC 5.4.2.8). Catalysed by phosphomannomutase: glmM (EC9_21330).
3) D-Mannose 1-phosphate <=> GDP-mannose. GTP + D-Mannose 1-phosphate <=> Diphosphate + GDP-mannose (R00885, EC 2.7.7.13). Catalysed by mannose-1-phosphate guanylyltransferase: manC (EC9_13860).

## Reaction sequence 2
1) UDP-glucose => UDP-glucuronate. UDP-glucose + H2O + 2 NAD+ <=> UDP-glucuronate + 2 NADH + 2 H+ (R00286, EC 1.1.1.22). Catalysed by UDPglucose 6-dehydrogenase: tuaD (EC9_31240).
2) UDP-glucuronate <=> UDP-D-galacturonate (R01385, EC 5.1.3.6). Catalysed by UDP-glucuronate 4-epimerase: rfbB_2 (EC9_52710).

## Reaction sequence 3 (genes listed for only part of it)
1) D-Fructose 6-phosphate => D-Glucosamine 6-phosphate. L-Glutamine + D-Fructose 6-phosphate <=> L-Glutamate + D-Glucosamine 6-phosphate (R00768, EC 2.6.1.16). Catalysed by glutamine---fructose-6-phosphate transaminase (isomerizing): glmS (EC9_52690).
2) D-Glucosamine 6-phosphate <=> alpha-D-Glucosamine 1-phosphate. Reaction R02060. No gene is listed for this step.
3) alpha-D-Glucosamine 1-phosphate => N-Acetyl-alpha-D-glucosamine 1-phosphate. Acetyl-CoA + alpha-D-Glucosamine 1-phosphate <=> CoA + N-Acetyl-alpha-D-glucosamine 1-phosphate (R05332, EC 2.3.1.157). Catalysed by bifunctional UDP-N-acetylglucosamine pyrophosphorylase / glucosamine-1-phosphate N-acetyltransferase: glmU_2 (EC9_49460).
4) N-Acetyl-alpha-D-glucosamine 1-phosphate => UDP-N-acetyl-alpha-D-glucosamine. UTP + N-Acetyl-alpha-D-glucosamine 1-phosphate <=> Diphosphate + UDP-N-acetyl-alpha-D-glucosamine (R00416, EC 2.7.7.23). Catalysed by UDP-N-acetylglucosamine/UDP-N-acetylgalactosamine diphosphorylase: EC9_45640; bifunctional UDP-N-acetylglucosamine pyrophosphorylase / glucosamine-1-phosphate N-acetyltransferase: glmU_2.
5) UDP-N-acetyl-alpha-D-glucosamine => UDP-N-acetyl-3-(1-carboxyvinyl)-D-glucosamine. Reaction R00660. No gene is listed for this step.
6) UDP-N-acetyl-3-(1-carboxyvinyl)-D-glucosamine => UDP-N-acetylmuramate. UDP-N-acetylmuramate + NAD+ <=> UDP-N-acetyl-3-(1-carboxyvinyl)-D-glucosamine + NADH + H+ (R03191, EC 1.3.1.98). Catalysed by UDP-N-acetylmuramate dehydrogenase: murB (EC9_16870). Alternatively: UDP-N-acetylmuramate + NADP+ <=> UDP-N-acetyl-3-(1-carboxyvinyl)-D-glucosamine + NADPH + H+ (R03192, EC 1.3.1.98). Catalysed by UDP-N-acetylmuramate dehydrogenase: murB.

## Reaction sequence 4 (genes listed for only part of it)
1) alpha-D-Glucose => alpha-D-Glucose 6-phosphate. ATP + alpha-D-Glucose <=> ADP + alpha-D-Glucose 6-phosphate (R01786, EC 2.7.1.2). Catalysed by glucokinase: glcK_1 (EC9_03950), glcK_2 (EC9_36290).
2) alpha-D-Glucose 6-phosphate <=> D-Glucose 1-phosphate. D-Glucose 1-phosphate <=> alpha-D-Glucose 6-phosphate (R00959, EC 5.4.2.2). Catalysed by phosphoglucomutase: pgcA (EC9_21320).
3) D-Glucose 1-phosphate <=> UDP-glucose. Reaction R00289. No gene is listed for this step.

## Further reactions
  N-Acetyl-alpha-D-galactosamine 1-phosphate <=> UDP-N-acetyl-D-galactosamine. UTP + N-Acetyl-alpha-D-galactosamine 1-phosphate <=> Diphosphate + UDP-N-acetyl-D-galactosamine (R10183, EC 2.7.7.83). Catalysed by UDP-N-acetylglucosamine/UDP-N-acetylgalactosamine diphosphorylase: EC9_45640.
  UDP-glucuronate => UDP-D-xylose. UDP-glucuronate <=> UDP-D-xylose + CO2 (R01384, EC 4.1.1.35). Catalysed by UDP-glucuronate decarboxylase: EC9_16080.
  alpha-D-Galactose 1-phosphate <=> UDP-alpha-D-galactose. UDP-glucose + alpha-D-Galactose 1-phosphate <=> D-Glucose 1-phosphate + UDP-alpha-D-galactose (R00955, EC 2.7.7.12). Catalysed by UDPglucose--hexose-1-phosphate uridylyltransferase: galT (EC9_14800).
  UDP-glucose <=> UDP-alpha-D-galactose (R00291, EC 5.1.3.2). Catalysed by UDP-glucose 4-epimerase: rfbB_1 (EC9_31020), galE (EC9_44570).
  D-Glucosamine 6-phosphate => D-Fructose 6-phosphate. D-Glucosamine 6-phosphate + H2O <=> D-Fructose 6-phosphate + Ammonia (R00765, EC 3.5.99.6). Catalysed by glucosamine-6-phosphate deaminase: nagB_1 (EC9_22250), nagB_2 (EC9_30220), nagB_3 (EC9_38850).
  UDP-N-acetyl-alpha-D-glucosamine <=> UDP-N-acetyl-D-mannosamine (R00420, EC 5.1.3.14). Catalysed by UDP-N-acetylglucosamine 2-epimerase (non-hydrolysing): wecB (EC9_31220).
  N-Acetyl-D-glucosamine 6-phosphate => D-Glucosamine 6-phosphate. N-Acetyl-D-glucosamine 6-phosphate + H2O <=> D-Glucosamine 6-phosphate + Acetate (R02059, EC 3.5.1.25). Catalysed by N-acetylglucosamine-6-phosphate deacetylase: nagA (EC9_22260).
  alpha-D-Glucose 6-phosphate <=> beta-D-Fructose 6-phosphate (R02740, EC 5.3.1.9). Catalysed by glucose-6-phosphate isomerase: pgi_1 (EC9_27640), pgi_2 (EC9_53870).
  alpha-D-Glucose 6-phosphate <=> D-Fructose 6-phosphate (R13199, EC 5.3.1.9). Catalysed by glucose-6-phosphate isomerase: pgi_1, pgi_2.
  D-Glucose 1-phosphate <=> ADP-glucose. ATP + D-Glucose 1-phosphate <=> Diphosphate + ADP-glucose (R00948, EC 2.7.7.27). Catalysed by glucose-1-phosphate adenylyltransferase: glgC_1 (EC9_01450), glgC_2 (EC9_16960).
  D-Glucose 1-phosphate <=> CDP-glucose. CTP + D-Glucose 1-phosphate <=> Diphosphate + CDP-glucose (R00956, EC 2.7.7.33). Catalysed by glucose-1-phosphate cytidylyltransferase: rfbF (EC9_19370).
  GDP-L-fucose <=> GDP-4-dehydro-6-deoxy-D-mannose. GDP-L-fucose + NADP+ <=> GDP-4-dehydro-6-deoxy-D-mannose + NADPH + H+ (R05692, EC 1.1.1.271). Catalysed by GDP-L-fucose synthase: fcl (EC9_17630).
  D-Fructose => D-Fructose 6-phosphate. ATP + D-Fructose <=> ADP + D-Fructose 6-phosphate (R00760, EC 2.7.1.4). Catalysed by fructokinase: kdgK_3 (EC9_40760).

## Other genes on the map
  nanA (EC9_34470): N-acetylneuraminate lyase [K01639; EC 4.1.3.3]
  wbpA (EC9_12220): UDP-N-acetyl-D-glucosamine 6-dehydrogenase [K13015; EC 1.1.1.136]
  pht4_1 (EC9_19640): Putative 4,5-dihydroxyphthalate dehydrogenase [K13020; EC 1.1.1.335]
  gmd_1 (EC9_30470): GDP-mannose 4,6-dehydratase [K01711; EC 4.2.1.47]
  gmd_2 (EC9_31200): GDP-mannose 4,6-dehydratase [K01711; EC 4.2.1.47]
  rfbG (EC9_19360): CDP-glucose 4,6-dehydratase [K01709; EC 4.2.1.45]
  rfbE_1 (EC9_28470): CDP-paratose 2-epimerase [K12454; EC 5.1.3.10]
  rfbE_2 (EC9_31190): CDP-paratose 2-epimerase [K12454; EC 5.1.3.10]

Name of this pathway: Amino sugar and nucleotide sugar metabolism - Rosistilla ulvae
KEGG pathway ruv00520
Class: Metabolism > Glycan biosynthesis and metabolism

## Modules complete in this genome
  UDP-GlcA/GalA biosynthesis, UDP-Glc => UDP-GlcA => UDP-GalA (M00999)
  GDP-Man biosynthesis, Fru-6P => GDP-Man (M01000)
